L-lysine biosynthesis via DAP pathway in Larkinella humicola

Class: Amino-acid biosynthesis. Proteins placed by automatic annotation (unreviewed entries).

Sub-pathway: (S)-tetrahydrodipicolinate from L-aspartate
Step 1 of 4: aspartate kinase (EC 2.7.2.4). Genes: F0P93_15555 (A0A5N1JI45), F0P93_17095 (A0A5N1JID6)
  L-aspartate + ATP = 4-phospho-L-aspartate + ADP [RHEA:23776]
Step 1 of 4: aspartate kinase (EC 2.7.2.4); homoserine dehydrogenase (EC 1.1.1.3). Genes: thrA (F0P93_23760, A0A5N1J9R1)
  L-aspartate + ATP = 4-phospho-L-aspartate + ADP [RHEA:23776]
  L-homoserine + NADP(+) = L-aspartate 4-semialdehyde + NADPH + H(+) [RHEA:15761]
  L-homoserine + NAD(+) = L-aspartate 4-semialdehyde + NADH + H(+) [RHEA:15757]
Step 2 of 4: aspartate-semialdehyde dehydrogenase (EC 1.2.1.11). Genes: asd (F0P93_14970, A0A5N1JHU6)
  L-aspartate 4-semialdehyde + phosphate + NADP(+) = 4-phospho-L-aspartate + NADPH + H(+) [RHEA:24284]
Step 3 of 4: 4-hydroxy-tetrahydrodipicolinate synthase (EC 4.3.3.7). Genes: dapA (F0P93_03145, A0A5N1JJX8)
  L-aspartate 4-semialdehyde + pyruvate = (2S,4S)-4-hydroxy-2,3,4,5-tetrahydrodipicolinate + H2O + H(+) [RHEA:34171]
Step 4 of 4: 4-hydroxy-tetrahydrodipicolinate reductase (EC 1.17.1.8). Genes: dapB (F0P93_03610, A0A5N1JQE3)
  (S)-2,3,4,5-tetrahydrodipicolinate + NADP(+) + H2O = (2S,4S)-4-hydroxy-2,3,4,5-tetrahydrodipicolinate + NADPH + H(+) [RHEA:35331]
  (S)-2,3,4,5-tetrahydrodipicolinate + NAD(+) + H2O = (2S,4S)-4-hydroxy-2,3,4,5-tetrahydrodipicolinate + NADH + H(+) [RHEA:35323]

Sub-pathway: DL-2,6-diaminopimelate from LL-2,6-diaminopimelate
Step 1 of 1: diaminopimelate epimerase (EC 5.1.1.7). Genes: dapF (F0P93_25045, A0A5N1J948)
  (2S,6S)-2,6-diaminopimelate = meso-2,6-diaminopimelate [RHEA:15393]

Sub-pathway: L-lysine from DL-2,6-diaminopimelate
Step 1 of 1: diaminopimelate decarboxylase (EC 4.1.1.20). Genes: lysA (F0P93_04715, A0A5N1JRU9)
  meso-2,6-diaminopimelate + H(+) = L-lysine + CO2 [RHEA:15101]
